A KEGG organism pathway
Organism: Sphingomonas naphthae (Prokaryotes > Bacteria > Alphaproteobacteria > Sphingomonas)
The steps and any description are KEGG's general ones. This genome's genes are matched to them by orthology.

## Reaction sequence 1
1) Pyruvate + Thiamin diphosphate => 2-(alpha-Hydroxyethyl)thiamine diphosphate. Pyruvate + Thiamin diphosphate <=> 2-(alpha-Hydroxyethyl)thiamine diphosphate + CO2 (R00014, EC 1.2.4.1). Catalysed by pyruvate dehydrogenase E1 component subunit alpha: pdhA (PQ455_18520); pyruvate dehydrogenase E1 component subunit beta: PQ455_18515; pyruvate dehydrogenase E1 component: PQ455_04720.
2) 2-(alpha-Hydroxyethyl)thiamine diphosphate + Enzyme N6-(lipoyl)lysine <=> [Dihydrolipoyllysine-residue acetyltransferase] S-acetyldihydrolipoyllysine + Thiamin diphosphate (R03270, EC 1.2.4.1). Catalysed by pyruvate dehydrogenase E1 component subunit alpha: pdhA; pyruvate dehydrogenase E1 component subunit beta: PQ455_18515; pyruvate dehydrogenase E1 component: PQ455_04720.
3) [Dihydrolipoyllysine-residue acetyltransferase] S-acetyldihydrolipoyllysine <=> Acetyl-CoA + Enzyme N6-(dihydrolipoyl)lysine. Acetyl-CoA + Enzyme N6-(dihydrolipoyl)lysine <=> CoA + [Dihydrolipoyllysine-residue acetyltransferase] S-acetyldihydrolipoyllysine (R02569, EC 2.3.1.12). Catalysed by pyruvate dehydrogenase E2 component (dihydrolipoyllysine-residue acetyltransferase): PQ455_04725, PQ455_15225, PQ455_15570.
- Alternative to steps 1-3: Pyruvate => Acetyl-CoA. Pyruvate + CoA + NAD+ <=> Acetyl-CoA + CO2 + NADH + H+ (R00209, EC 1.2.1.104). Catalysed by pyruvate dehydrogenase E1 component subunit alpha: pdhA; pyruvate dehydrogenase E1 component subunit beta: PQ455_18515; pyruvate dehydrogenase E1 component: PQ455_04720; dihydrolipoyl dehydrogenase: lpdA (PQ455_02260), lpdA (PQ455_15210); pyruvate dehydrogenase E2 component (dihydrolipoyllysine-residue acetyltransferase): PQ455_04725, PQ455_15225, PQ455_15570.
4) Enzyme N6-(dihydrolipoyl)lysine <=> Enzyme N6-(lipoyl)lysine. Enzyme N6-(dihydrolipoyl)lysine + NAD+ <=> Enzyme N6-(lipoyl)lysine + NADH + H+ (R07618, EC 1.8.1.4). Catalysed by dihydrolipoyl dehydrogenase: lpdA.

## Reaction sequence 2
1) Phosphoenolpyruvate + CO2 => Oxaloacetate. Orthophosphate + Oxaloacetate <=> H2O + Phosphoenolpyruvate + CO2 (R00345, EC 4.1.1.31). Catalysed by phosphoenolpyruvate carboxylase: ppc (PQ455_18220).
2) Oxaloacetate <=> (S)-Malate. (S)-Malate + NAD+ <=> Oxaloacetate + NADH + H+ (R00342, EC 1.1.1.37). Catalysed by malate dehydrogenase: mdh (PQ455_02290).

## Reaction sequence 3
1) (S)-Malate <=> Pyruvate + CO2. (S)-Malate + NADP+ <=> Pyruvate + CO2 + NADPH + H+ (R00216, EC 1.1.1.40). Catalysed by malate dehydrogenase (oxaloacetate-decarboxylating)(NADP+): PQ455_06180, PQ455_17170.
2) Pyruvate <=> Phosphoenolpyruvate. ATP + Pyruvate + Orthophosphate <=> AMP + Phosphoenolpyruvate + Diphosphate (R00206, EC 2.7.9.1). Catalysed by pyruvate, orthophosphate dikinase: ppdK (PQ455_08455).

## Further reactions
- Phosphoenolpyruvate => Pyruvate. ATP + Pyruvate <=> ADP + Phosphoenolpyruvate (R00200, EC 2.7.1.40). Catalysed by pyruvate kinase: pyk (PQ455_13085).
- Acetyl phosphate => Acetate. Acetyl phosphate + H2O <=> Acetate + Orthophosphate (R00317, EC 3.6.1.7). Catalysed by acylphosphatase: PQ455_18250.
- Acetate <=> Acetyl-CoA. ATP + Acetate + CoA <=> ADP + Acetyl-CoA + Orthophosphate (R00229, EC 6.2.1.13). Catalysed by acetate---CoA ligase (ADP-forming): PQ455_07730.
- Acetate <=> Acetyl adenylate. ATP + Acetate <=> Diphosphate + Acetyl adenylate (R00316, EC 6.2.1.1). Catalysed by acetyl-CoA synthetase: acs (PQ455_08660), acs (PQ455_16560), PQ455_18120.
- Acetyl adenylate <=> Acetyl-CoA. Acetyl adenylate + CoA <=> AMP + Acetyl-CoA (R00236, EC 6.2.1.1). Catalysed by acetyl-CoA synthetase: acs, PQ455_18120.
- Acetyl-CoA => Acetoacetyl-CoA. 2 Acetyl-CoA <=> CoA + Acetoacetyl-CoA (R00238, EC 2.3.1.9). Catalysed by acetyl-CoA C-acetyltransferase: PQ455_10815, PQ455_10960, PQ455_18675.
- Acetyl-CoA => (S)-Malate. (S)-Malate + CoA <=> Acetyl-CoA + H2O + Glyoxylate (R00472, EC 2.3.3.9). Catalysed by malate synthase: PQ455_06170.
- Pyruvate => Acetate. Pyruvate + Ubiquinone + H2O <=> Acetate + Ubiquinol + CO2 (R03145, EC 1.2.5.1). Catalysed by pyruvate dehydrogenase (quinone): PQ455_11375.
- Acetyl-CoA => Malonyl-CoA. ATP + Acetyl-CoA + HCO3- <=> ADP + Orthophosphate + Malonyl-CoA (R00742, EC 6.4.1.2). Catalysed by acetyl-CoA carboxylase, biotin carboxylase subunit: accC (PQ455_09885); acetyl-CoA carboxylase carboxyl transferase subunit alpha: PQ455_11495; acetyl-CoA carboxylase carboxyl transferase subunit beta: accD (PQ455_08755); acetyl-CoA carboxylase biotin carboxyl carrier protein: accB (PQ455_09880).
- Acetyl-CoA => alpha-Isopropylmalate. alpha-Isopropylmalate + CoA <=> Acetyl-CoA + 3-Methyl-2-oxobutanoic acid + H2O (R01213, EC 2.3.3.13). Catalysed by 2-isopropylmalate synthase: PQ455_14255.
- (R)-Lactate => Pyruvate. (R)-Lactate + 2 Ferricytochrome c <=> Pyruvate + 2 Ferrocytochrome c + 2 H+ (R00197, EC 1.1.2.4). Catalysed by D-lactate dehydrogenase (cytochrome): PQ455_14325.
- Oxaloacetate <=> Phosphoenolpyruvate. ATP + Oxaloacetate <=> ADP + Phosphoenolpyruvate + CO2 (R00341, EC 4.1.1.49). Catalysed by phosphoenolpyruvate carboxykinase (ATP): PQ455_09820.
- Phosphoenolpyruvate => Pyruvate. Nucleoside triphosphate + Pyruvate <=> NDP + Phosphoenolpyruvate (R02320, EC 2.7.1.40). Catalysed by pyruvate kinase: pyk.
- (S)-Malate <=> Fumarate. (S)-Malate <=> Fumarate + H2O (R01082, EC 4.2.1.2). Catalysed by fumarate hydratase, class I: PQ455_12090; fumarate hydratase, class II: fumC (PQ455_14135).
- (S)-Lactate => Pyruvate. (S)-Lactate + 2 Ferricytochrome c <=> Pyruvate + 2 Ferrocytochrome c + 2 H+ (R00196, EC 1.1.2.3). Catalysed by L-lactate dehydrogenase (cytochrome): lldD (PQ455_02630).
- Acetaldehyde <=> Acetyl-CoA. Acetaldehyde + CoA + NAD+ <=> Acetyl-CoA + NADH + H+ (R00228, EC 1.2.1.10). Catalysed by acetaldehyde dehydrogenase: PQ455_11160.
- Acetaldehyde <=> Acetate. Acetaldehyde + NAD+ + H2O <=> Acetate + NADH + H+ (R00710, EC 1.2.1.3). Catalysed by aldehyde dehydrogenase (NAD+): PQ455_00675, PQ455_18140.
- Acetaldehyde <=> Acetate. Acetaldehyde + NADP+ + H2O <=> Acetate + NADPH + H+ (R00711, EC 1.2.1.-). Catalysed by aldehyde dehydrogenase: PQ455_16500.
- Ethanol <=> Acetaldehyde. Ethanol + NAD+ <=> Acetaldehyde + NADH + H+ (R00754, EC 1.1.1.1). Catalysed by S-(hydroxymethyl)glutathione dehydrogenase / alcohol dehydrogenase: PQ455_06670, PQ455_19300.
- (R)-S-Lactoylglutathione => (R)-Lactate. (R)-S-Lactoylglutathione + H2O <=> Glutathione + (R)-Lactate (R01736, EC 3.1.2.6). Catalysed by hydroxyacylglutathione hydrolase: gloB (PQ455_00010), PQ455_16250.
- (R)-Lactaldehyde <=> Methylglyoxal. (R)-Lactaldehyde + NAD+ <=> Methylglyoxal + NADH + H+ (R02527, EC 1.1.1.79). Catalysed by glyoxylate/hydroxypyruvate reductase: PQ455_15805.
- (R)-S-Lactoylglutathione <=> Methylglyoxal. (R)-S-Lactoylglutathione <=> Glutathione + Methylglyoxal (R02530, EC 4.4.1.5). Catalysed by lactoylglutathione lyase: PQ455_00020.
- Ethanol <=> Acetaldehyde. Ethanol + 2 Ferricytochrome c <=> 2 Ferrocytochrome c + Acetaldehyde + 2 H+ (R05198, EC 1.1.2.8). Catalysed by alcohol dehydrogenase (cytochrome c): PQ455_16535.

## Compounds on the reference map, across all species
Pyruvate; Acetyl-CoA; Acetate; Oxaloacetate; Succinate; Formate; Thiamin diphosphate; Phosphoenolpyruvate; Malonyl-CoA; Acetaldehyde; Fumarate; (S)-Malate; (S)-Lactate; Acetyl phosphate; (R)-Lactate; Acetoacetyl-CoA; (S)-Lactaldehyde; Ethanol; Methylglyoxal; (R)-Lactaldehyde; (R)-2-Hydroxybutane-1,2,4-tricarboxylate; (R)-2-Ethylmalate; alpha-Isopropylmalate; Acetylenedicarboxylate; (R)-S-Lactoylglutathione; 2-Hydroxyethylenedicarboxylate; 2-(alpha-Hydroxyethyl)thiamine diphosphate; Acetyl adenylate; 2-Propylmalate; Enzyme N6-(lipoyl)lysine; Enzyme N6-(dihydrolipoyl)lysine; [Dihydrolipoyllysine-residue acetyltransferase] S-acetyldihydrolipoyllysine

Name of this pathway: Pyruvate metabolism - Sphingomonas naphthae
KEGG pathway snap00620
Class: Metabolism > Carbohydrate metabolism

## Modules complete in this genome
- CAM (Crassulacean acid metabolism), dark (M00168)
- Pyruvate oxidation, pyruvate => acetyl-CoA (M00307)
- CAM (Crassulacean acid metabolism), light (M00169)

## Related pathways
- Glycolysis / Gluconeogenesis; Citrate cycle (TCA cycle); Fatty acid biosynthesis; Alanine, aspartate and glutamate metabolism; Glycine, serine and threonine metabolism; Valine, leucine and isoleucine biosynthesis; Lysine biosynthesis; Glyoxylate and dicarboxylate metabolism; Propanoate metabolism; Butanoate metabolism; Nicotinate and nicotinamide metabolism
